Organism: Baudoinia panamericana UAMH 10762. Proteins placed by automatic annotation (unreviewed entries).

Member: glycine hydroxymethyltransferase (EC 2.1.2.1). Genes: BAUCODRAFT_145600 (M2N858), BAUCODRAFT_148650 (M2NA90)
  (6R)-5,10-methylene-5,6,7,8-tetrahydrofolate + glycine + H2O = (6S)-5,6,7,8-tetrahydrofolate + L-serine [RHEA:15481]
Member: formate--tetrahydrofolate ligase (EC 6.3.4.3). Genes: BAUCODRAFT_27658 (M2LED9)
  (6S)-5,6,7,8-tetrahydrofolate + formate + ATP = (6R)-10-formyltetrahydrofolate + ADP + phosphate [RHEA:20221]
Other members. Genes: BAUCODRAFT_237275 (M2N3N4), BAUCODRAFT_210105 (M2N4U1)

Pathway: tetrahydrofolate interconversion (one-carbon metabolism) in Baudoinia panamericana UAMH 10762.
